AVPR1A: predicted functional interactions
Reactome functional interaction network. Organism: Homo sapiens.

- AVPR1A has a predicted functional interaction (classifier score) with ADRA1B (0.89).